Fatty acid degradation in Saccharomyces cerevisiae S288C (part 2 of 2)
Subsystem of ecYeastGEM_batch (ecModels, model), a genome-scale metabolic model of Saccharomyces cerevisiae S288C. It holds 241 reactions and 24 genes.

reaction | equation | compartment | EC | gene rule | PMID
r_0103No1: acetyl-CoA C-acetyltransferase (No1) | 2 acetyl-CoA + 3.0864e-07 prot_P41338 → acetoacetyl-CoA + CoA | cytoplasm | - | ERG10 [YPL028W] | -
r_0103_REVNo1: acetyl-CoA C-acetyltransferase (reversible) (No1) | acetoacetyl-CoA + CoA + 5.5556e-11 prot_P41338 → 2 acetyl-CoA | cytoplasm | - | ERG10 [YPL028W] | -
r_0104No1: acetyl-CoA C-acetyltransferase (No1) | 2 acetyl-CoA [mitochondrion] + 3.0864e-07 prot_P41338 [cytoplasm] → acetoacetyl-CoA [mitochondrion] + CoA [mitochondrion] | several | - | ERG10 [YPL028W] | -
r_0104_REVNo1: acetyl-CoA C-acetyltransferase (reversible) (No1) | acetoacetyl-CoA [mitochondrion] + CoA [mitochondrion] + 5.5556e-11 prot_P41338 [cytoplasm] → 2 acetyl-CoA [mitochondrion] | several | - | ERG10 [YPL028W] | -
r_0163No1: alcohol dehydrogenase (ethanol to acetaldehyde) (No1) | ethanol + NAD + 1.9425e-06 prot_P00331 → acetaldehyde + H+ + NADH | cytoplasm | - | ADH2 [YMR303C] | -
arm_r_2115: alcohol dehydrogenase, (acetaldehyde to ethanol) (arm) | acetaldehyde + H+ + NADH → pmet_r_2115 | cytoplasm | - | ADH5 [YBR145W] or ADH1 [YOL086C] | -
r_2115No1: alcohol dehydrogenase, (acetaldehyde to ethanol) (No1) | 9.8155e-07 prot_P38113 + pmet_r_2115 → ethanol + NAD | cytoplasm | - | ADH5 [YBR145W] | -
r_2115No2: alcohol dehydrogenase, (acetaldehyde to ethanol) (No2) | 3.0864e-07 prot_P00330 + pmet_r_2115 → ethanol + NAD | cytoplasm | - | ADH1 [YOL086C] | -
r_2194No1: fatty-acid--CoA ligase (dodecanoate), ER membrane (No1) | CoA [endoplasmic reticulum membrane] + ATP [endoplasmic reticulum membrane] + laurate [endoplasmic reticulum membrane] + 0.0095785 prot_P30624 [cytoplasm] → lauroyl-CoA [endoplasmic reticulum membrane] + AMP [endoplasmic reticulum membrane] + diphosphate [endoplasmic reticulum membrane] | several | - | FAA1 [YOR317W] | -
r_2194_REVNo1: fatty-acid--CoA ligase (dodecanoate), ER membrane (reversible) (No1) | lauroyl-CoA [endoplasmic reticulum membrane] + AMP [endoplasmic reticulum membrane] + diphosphate [endoplasmic reticulum membrane] + 0.00079271 prot_P30624 [cytoplasm] → CoA [endoplasmic reticulum membrane] + ATP [endoplasmic reticulum membrane] + laurate [endoplasmic reticulum membrane] | several | - | FAA1 [YOR317W] | -
arm_r_2195: fatty-acid--CoA ligase (tetradecanoate), ER membrane (arm) | CoA + ATP + myristate → pmet_r_2195 | endoplasmic reticulum membrane | - | FAA4 [YMR246W] or FAA1 [YOR317W] | -
r_2195No1: fatty-acid--CoA ligase (tetradecanoate), ER membrane (No1) | pmet_r_2195 [endoplasmic reticulum membrane] + 0.0095785 prot_P47912 [cytoplasm] → myristoyl-CoA [endoplasmic reticulum membrane] + AMP [endoplasmic reticulum membrane] + diphosphate [endoplasmic reticulum membrane] | several | - | FAA4 [YMR246W] | -
arm_r_2195_REV: fatty-acid--CoA ligase (tetradecanoate), ER membrane (reversible) (arm) | myristoyl-CoA + AMP + diphosphate → pmet_r_2195_REV | endoplasmic reticulum membrane | - | FAA4 [YMR246W] or FAA1 [YOR317W] | -
r_2195_REVNo1: fatty-acid--CoA ligase (tetradecanoate), ER membrane (reversible) (No1) | 0.00079271 prot_P47912 [cytoplasm] + pmet_r_2195_REV [endoplasmic reticulum membrane] → CoA [endoplasmic reticulum membrane] + ATP [endoplasmic reticulum membrane] + myristate [endoplasmic reticulum membrane] | several | - | FAA4 [YMR246W] | -
r_2195_REVNo2: fatty-acid--CoA ligase (tetradecanoate), ER membrane (reversible) (No2) | 0.00079271 prot_P30624 [cytoplasm] + pmet_r_2195_REV [endoplasmic reticulum membrane] → CoA [endoplasmic reticulum membrane] + ATP [endoplasmic reticulum membrane] + myristate [endoplasmic reticulum membrane] | several | - | FAA1 [YOR317W] | -
r_2195No2: fatty-acid--CoA ligase (tetradecanoate), ER membrane (No2) | 0.0095785 prot_P30624 [cytoplasm] + pmet_r_2195 [endoplasmic reticulum membrane] → myristoyl-CoA [endoplasmic reticulum membrane] + AMP [endoplasmic reticulum membrane] + diphosphate [endoplasmic reticulum membrane] | several | - | FAA1 [YOR317W] | -
arm_r_2196: fatty-acid--CoA ligase (hexadecanoate), ER membrane (arm) | CoA + ATP + palmitate → pmet_r_2196 | endoplasmic reticulum membrane | - | FAA4 [YMR246W] or FAA1 [YOR317W] | -
r_2196No1: fatty-acid--CoA ligase (hexadecanoate), ER membrane (No1) | 0.0095785 prot_P47912 [cytoplasm] + pmet_r_2196 [endoplasmic reticulum membrane] → palmitoyl-CoA [endoplasmic reticulum membrane] + AMP [endoplasmic reticulum membrane] + diphosphate [endoplasmic reticulum membrane] | several | - | FAA4 [YMR246W] | -
arm_r_2196_REV: fatty-acid--CoA ligase (hexadecanoate), ER membrane (reversible) (arm) | palmitoyl-CoA + AMP + diphosphate → pmet_r_2196_REV | endoplasmic reticulum membrane | - | FAA4 [YMR246W] or FAA1 [YOR317W] | -
r_2196_REVNo1: fatty-acid--CoA ligase (hexadecanoate), ER membrane (reversible) (No1) | 0.00079271 prot_P47912 [cytoplasm] + pmet_r_2196_REV [endoplasmic reticulum membrane] → CoA [endoplasmic reticulum membrane] + ATP [endoplasmic reticulum membrane] + palmitate [endoplasmic reticulum membrane] | several | - | FAA4 [YMR246W] | -
r_2196_REVNo2: fatty-acid--CoA ligase (hexadecanoate), ER membrane (reversible) (No2) | 0.00079271 prot_P30624 [cytoplasm] + pmet_r_2196_REV [endoplasmic reticulum membrane] → CoA [endoplasmic reticulum membrane] + ATP [endoplasmic reticulum membrane] + palmitate [endoplasmic reticulum membrane] | several | - | FAA1 [YOR317W] | -
r_2196No2: fatty-acid--CoA ligase (hexadecanoate), ER membrane (No2) | 0.0095785 prot_P30624 [cytoplasm] + pmet_r_2196 [endoplasmic reticulum membrane] → palmitoyl-CoA [endoplasmic reticulum membrane] + AMP [endoplasmic reticulum membrane] + diphosphate [endoplasmic reticulum membrane] | several | - | FAA1 [YOR317W] | -
arm_r_2197: fatty-acid--CoA ligase (hexadecenoate), ER membrane (arm) | CoA + ATP + palmitoleate → pmet_r_2197 | endoplasmic reticulum membrane | - | FAA4 [YMR246W] or FAA1 [YOR317W] | -
r_2197No1: fatty-acid--CoA ligase (hexadecenoate), ER membrane (No1) | 0.0095785 prot_P47912 [cytoplasm] + pmet_r_2197 [endoplasmic reticulum membrane] → palmitoleoyl-CoA(4-) [endoplasmic reticulum membrane] + AMP [endoplasmic reticulum membrane] + diphosphate [endoplasmic reticulum membrane] | several | - | FAA4 [YMR246W] | -
arm_r_2197_REV: fatty-acid--CoA ligase (hexadecenoate), ER membrane (reversible) (arm) | palmitoleoyl-CoA(4-) + AMP + diphosphate → pmet_r_2197_REV | endoplasmic reticulum membrane | - | FAA4 [YMR246W] or FAA1 [YOR317W] | -
r_2197_REVNo1: fatty-acid--CoA ligase (hexadecenoate), ER membrane (reversible) (No1) | 0.00079271 prot_P47912 [cytoplasm] + pmet_r_2197_REV [endoplasmic reticulum membrane] → CoA [endoplasmic reticulum membrane] + ATP [endoplasmic reticulum membrane] + palmitoleate [endoplasmic reticulum membrane] | several | - | FAA4 [YMR246W] | -
r_2197_REVNo2: fatty-acid--CoA ligase (hexadecenoate), ER membrane (reversible) (No2) | 0.00079271 prot_P30624 [cytoplasm] + pmet_r_2197_REV [endoplasmic reticulum membrane] → CoA [endoplasmic reticulum membrane] + ATP [endoplasmic reticulum membrane] + palmitoleate [endoplasmic reticulum membrane] | several | - | FAA1 [YOR317W] | -
r_2197No2: fatty-acid--CoA ligase (hexadecenoate), ER membrane (No2) | 0.0095785 prot_P30624 [cytoplasm] + pmet_r_2197 [endoplasmic reticulum membrane] → palmitoleoyl-CoA(4-) [endoplasmic reticulum membrane] + AMP [endoplasmic reticulum membrane] + diphosphate [endoplasmic reticulum membrane] | several | - | FAA1 [YOR317W] | -
arm_r_2198: fatty-acid--CoA ligase (octadecanoate), ER membrane (arm) | CoA + ATP + stearate → pmet_r_2198 | endoplasmic reticulum membrane | - | FAA4 [YMR246W] or FAA1 [YOR317W] | -
r_2198No1: fatty-acid--CoA ligase (octadecanoate), ER membrane (No1) | 0.0095785 prot_P47912 [cytoplasm] + pmet_r_2198 [endoplasmic reticulum membrane] → stearoyl-CoA [endoplasmic reticulum membrane] + AMP [endoplasmic reticulum membrane] + diphosphate [endoplasmic reticulum membrane] | several | - | FAA4 [YMR246W] | -
arm_r_2198_REV: fatty-acid--CoA ligase (octadecanoate), ER membrane (reversible) (arm) | stearoyl-CoA + AMP + diphosphate → pmet_r_2198_REV | endoplasmic reticulum membrane | - | FAA4 [YMR246W] or FAA1 [YOR317W] | -
r_2198_REVNo1: fatty-acid--CoA ligase (octadecanoate), ER membrane (reversible) (No1) | 0.00079271 prot_P47912 [cytoplasm] + pmet_r_2198_REV [endoplasmic reticulum membrane] → CoA [endoplasmic reticulum membrane] + ATP [endoplasmic reticulum membrane] + stearate [endoplasmic reticulum membrane] | several | - | FAA4 [YMR246W] | -
r_2198_REVNo2: fatty-acid--CoA ligase (octadecanoate), ER membrane (reversible) (No2) | 0.00079271 prot_P30624 [cytoplasm] + pmet_r_2198_REV [endoplasmic reticulum membrane] → CoA [endoplasmic reticulum membrane] + ATP [endoplasmic reticulum membrane] + stearate [endoplasmic reticulum membrane] | several | - | FAA1 [YOR317W] | -
r_2198No2: fatty-acid--CoA ligase (octadecanoate), ER membrane (No2) | 0.0095785 prot_P30624 [cytoplasm] + pmet_r_2198 [endoplasmic reticulum membrane] → stearoyl-CoA [endoplasmic reticulum membrane] + AMP [endoplasmic reticulum membrane] + diphosphate [endoplasmic reticulum membrane] | several | - | FAA1 [YOR317W] | -
arm_r_2199: fatty-acid--CoA ligase (octadecenoate), ER membrane (arm) | CoA + ATP + oleate → pmet_r_2199 | endoplasmic reticulum membrane | - | FAA4 [YMR246W] or FAA1 [YOR317W] | -
r_2199No1: fatty-acid--CoA ligase (octadecenoate), ER membrane (No1) | 0.0095785 prot_P47912 [cytoplasm] + pmet_r_2199 [endoplasmic reticulum membrane] → oleoyl-CoA [endoplasmic reticulum membrane] + AMP [endoplasmic reticulum membrane] + diphosphate [endoplasmic reticulum membrane] | several | - | FAA4 [YMR246W] | -
arm_r_2199_REV: fatty-acid--CoA ligase (octadecenoate), ER membrane (reversible) (arm) | oleoyl-CoA + AMP + diphosphate → pmet_r_2199_REV | endoplasmic reticulum membrane | - | FAA4 [YMR246W] or FAA1 [YOR317W] | -
r_2199_REVNo1: fatty-acid--CoA ligase (octadecenoate), ER membrane (reversible) (No1) | 0.00079271 prot_P47912 [cytoplasm] + pmet_r_2199_REV [endoplasmic reticulum membrane] → CoA [endoplasmic reticulum membrane] + ATP [endoplasmic reticulum membrane] + oleate [endoplasmic reticulum membrane] | several | - | FAA4 [YMR246W] | -
r_2199_REVNo2: fatty-acid--CoA ligase (octadecenoate), ER membrane (reversible) (No2) | 0.00079271 prot_P30624 [cytoplasm] + pmet_r_2199_REV [endoplasmic reticulum membrane] → CoA [endoplasmic reticulum membrane] + ATP [endoplasmic reticulum membrane] + oleate [endoplasmic reticulum membrane] | several | - | FAA1 [YOR317W] | -
r_2199No2: fatty-acid--CoA ligase (octadecenoate), ER membrane (No2) | 0.0095785 prot_P30624 [cytoplasm] + pmet_r_2199 [endoplasmic reticulum membrane] → oleoyl-CoA [endoplasmic reticulum membrane] + AMP [endoplasmic reticulum membrane] + diphosphate [endoplasmic reticulum membrane] | several | - | FAA1 [YOR317W] | -
r_2200No1: fatty-acid--CoA ligase (dodecanoate), lipid particle (No1) | CoA [lipid particle] + ATP [lipid particle] + laurate [lipid particle] + 0.0095785 prot_P30624 [cytoplasm] → diphosphate [lipid particle] + AMP [lipid particle] + lauroyl-CoA [lipid particle] | several | - | FAA1 [YOR317W] | -
r_2200_REVNo1: fatty-acid--CoA ligase (dodecanoate), lipid particle (reversible) (No1) | diphosphate [lipid particle] + AMP [lipid particle] + lauroyl-CoA [lipid particle] + 0.00079271 prot_P30624 [cytoplasm] → CoA [lipid particle] + ATP [lipid particle] + laurate [lipid particle] | several | - | FAA1 [YOR317W] | -
arm_r_2201: fatty-acid--CoA ligase (tetradecanoate), lipid particle (arm) | CoA + ATP + myristate → pmet_r_2201 | lipid particle | - | FAA4 [YMR246W] or FAA1 [YOR317W] | -
r_2201No1: fatty-acid--CoA ligase (tetradecanoate), lipid particle (No1) | 0.0095785 prot_P47912 [cytoplasm] + pmet_r_2201 [lipid particle] → diphosphate [lipid particle] + AMP [lipid particle] + myristoyl-CoA [lipid particle] | several | - | FAA4 [YMR246W] | -
arm_r_2201_REV: fatty-acid--CoA ligase (tetradecanoate), lipid particle (reversible) (arm) | diphosphate + AMP + myristoyl-CoA → pmet_r_2201_REV | lipid particle | - | FAA4 [YMR246W] or FAA1 [YOR317W] | -
r_2201_REVNo1: fatty-acid--CoA ligase (tetradecanoate), lipid particle (reversible) (No1) | 0.00079271 prot_P47912 [cytoplasm] + pmet_r_2201_REV [lipid particle] → CoA [lipid particle] + ATP [lipid particle] + myristate [lipid particle] | several | - | FAA4 [YMR246W] | -
r_2201_REVNo2: fatty-acid--CoA ligase (tetradecanoate), lipid particle (reversible) (No2) | 0.00079271 prot_P30624 [cytoplasm] + pmet_r_2201_REV [lipid particle] → CoA [lipid particle] + ATP [lipid particle] + myristate [lipid particle] | several | - | FAA1 [YOR317W] | -
r_2201No2: fatty-acid--CoA ligase (tetradecanoate), lipid particle (No2) | 0.0095785 prot_P30624 [cytoplasm] + pmet_r_2201 [lipid particle] → diphosphate [lipid particle] + AMP [lipid particle] + myristoyl-CoA [lipid particle] | several | - | FAA1 [YOR317W] | -
arm_r_2202: fatty-acid--CoA ligase (hexadecanoate), lipid particle (arm) | CoA + ATP + palmitate → pmet_r_2202 | lipid particle | - | FAA4 [YMR246W] or FAA1 [YOR317W] | -
r_2202No1: fatty-acid--CoA ligase (hexadecanoate), lipid particle (No1) | 0.0095785 prot_P47912 [cytoplasm] + pmet_r_2202 [lipid particle] → diphosphate [lipid particle] + AMP [lipid particle] + palmitoyl-CoA [lipid particle] | several | - | FAA4 [YMR246W] | -
arm_r_2202_REV: fatty-acid--CoA ligase (hexadecanoate), lipid particle (reversible) (arm) | diphosphate + AMP + palmitoyl-CoA → pmet_r_2202_REV | lipid particle | - | FAA4 [YMR246W] or FAA1 [YOR317W] | -
r_2202_REVNo1: fatty-acid--CoA ligase (hexadecanoate), lipid particle (reversible) (No1) | 0.00079271 prot_P47912 [cytoplasm] + pmet_r_2202_REV [lipid particle] → CoA [lipid particle] + ATP [lipid particle] + palmitate [lipid particle] | several | - | FAA4 [YMR246W] | -
r_2202_REVNo2: fatty-acid--CoA ligase (hexadecanoate), lipid particle (reversible) (No2) | 0.00079271 prot_P30624 [cytoplasm] + pmet_r_2202_REV [lipid particle] → CoA [lipid particle] + ATP [lipid particle] + palmitate [lipid particle] | several | - | FAA1 [YOR317W] | -
r_2202No2: fatty-acid--CoA ligase (hexadecanoate), lipid particle (No2) | 0.0095785 prot_P30624 [cytoplasm] + pmet_r_2202 [lipid particle] → diphosphate [lipid particle] + AMP [lipid particle] + palmitoyl-CoA [lipid particle] | several | - | FAA1 [YOR317W] | -
arm_r_2203: fatty-acid--CoA ligase (hexadecenoate), lipid particle (arm) | CoA + ATP + palmitoleate → pmet_r_2203 | lipid particle | - | FAA4 [YMR246W] or FAA1 [YOR317W] | -
r_2203No1: fatty-acid--CoA ligase (hexadecenoate), lipid particle (No1) | 0.0095785 prot_P47912 [cytoplasm] + pmet_r_2203 [lipid particle] → diphosphate [lipid particle] + AMP [lipid particle] + palmitoleoyl-CoA(4-) [lipid particle] | several | - | FAA4 [YMR246W] | -
arm_r_2203_REV: fatty-acid--CoA ligase (hexadecenoate), lipid particle (reversible) (arm) | diphosphate + AMP + palmitoleoyl-CoA(4-) → pmet_r_2203_REV | lipid particle | - | FAA4 [YMR246W] or FAA1 [YOR317W] | -
r_2203_REVNo1: fatty-acid--CoA ligase (hexadecenoate), lipid particle (reversible) (No1) | 0.00079271 prot_P47912 [cytoplasm] + pmet_r_2203_REV [lipid particle] → CoA [lipid particle] + ATP [lipid particle] + palmitoleate [lipid particle] | several | - | FAA4 [YMR246W] | -
r_2203_REVNo2: fatty-acid--CoA ligase (hexadecenoate), lipid particle (reversible) (No2) | 0.00079271 prot_P30624 [cytoplasm] + pmet_r_2203_REV [lipid particle] → CoA [lipid particle] + ATP [lipid particle] + palmitoleate [lipid particle] | several | - | FAA1 [YOR317W] | -
r_2203No2: fatty-acid--CoA ligase (hexadecenoate), lipid particle (No2) | 0.0095785 prot_P30624 [cytoplasm] + pmet_r_2203 [lipid particle] → diphosphate [lipid particle] + AMP [lipid particle] + palmitoleoyl-CoA(4-) [lipid particle] | several | - | FAA1 [YOR317W] | -
arm_r_2204: fatty-acid--CoA ligase (octadecanoate), lipid particle (arm) | CoA + ATP + stearate → pmet_r_2204 | lipid particle | - | FAA4 [YMR246W] or FAA1 [YOR317W] | -
r_2204No1: fatty-acid--CoA ligase (octadecanoate), lipid particle (No1) | 0.0095785 prot_P47912 [cytoplasm] + pmet_r_2204 [lipid particle] → diphosphate [lipid particle] + AMP [lipid particle] + stearoyl-CoA [lipid particle] | several | - | FAA4 [YMR246W] | -
arm_r_2204_REV: fatty-acid--CoA ligase (octadecanoate), lipid particle (reversible) (arm) | diphosphate + AMP + stearoyl-CoA → pmet_r_2204_REV | lipid particle | - | FAA4 [YMR246W] or FAA1 [YOR317W] | -
r_2204_REVNo1: fatty-acid--CoA ligase (octadecanoate), lipid particle (reversible) (No1) | 0.00079271 prot_P47912 [cytoplasm] + pmet_r_2204_REV [lipid particle] → CoA [lipid particle] + ATP [lipid particle] + stearate [lipid particle] | several | - | FAA4 [YMR246W] | -
r_2204_REVNo2: fatty-acid--CoA ligase (octadecanoate), lipid particle (reversible) (No2) | 0.00079271 prot_P30624 [cytoplasm] + pmet_r_2204_REV [lipid particle] → CoA [lipid particle] + ATP [lipid particle] + stearate [lipid particle] | several | - | FAA1 [YOR317W] | -
r_2204No2: fatty-acid--CoA ligase (octadecanoate), lipid particle (No2) | 0.0095785 prot_P30624 [cytoplasm] + pmet_r_2204 [lipid particle] → diphosphate [lipid particle] + AMP [lipid particle] + stearoyl-CoA [lipid particle] | several | - | FAA1 [YOR317W] | -
arm_r_2205: fatty-acid--CoA ligase (octadecenoate), lipid particle (arm) | CoA + ATP + oleate → pmet_r_2205 | lipid particle | - | FAA4 [YMR246W] or FAA1 [YOR317W] | -
r_2205No1: fatty-acid--CoA ligase (octadecenoate), lipid particle (No1) | 0.0095785 prot_P47912 [cytoplasm] + pmet_r_2205 [lipid particle] → diphosphate [lipid particle] + AMP [lipid particle] + oleoyl-CoA [lipid particle] | several | - | FAA4 [YMR246W] | -
arm_r_2205_REV: fatty-acid--CoA ligase (octadecenoate), lipid particle (reversible) (arm) | diphosphate + AMP + oleoyl-CoA → pmet_r_2205_REV | lipid particle | - | FAA4 [YMR246W] or FAA1 [YOR317W] | -
r_2205_REVNo1: fatty-acid--CoA ligase (octadecenoate), lipid particle (reversible) (No1) | 0.00079271 prot_P47912 [cytoplasm] + pmet_r_2205_REV [lipid particle] → CoA [lipid particle] + ATP [lipid particle] + oleate [lipid particle] | several | - | FAA4 [YMR246W] | -
r_2205_REVNo2: fatty-acid--CoA ligase (octadecenoate), lipid particle (reversible) (No2) | 0.00079271 prot_P30624 [cytoplasm] + pmet_r_2205_REV [lipid particle] → CoA [lipid particle] + ATP [lipid particle] + oleate [lipid particle] | several | - | FAA1 [YOR317W] | -
r_2205No2: fatty-acid--CoA ligase (octadecenoate), lipid particle (No2) | 0.0095785 prot_P30624 [cytoplasm] + pmet_r_2205 [lipid particle] → diphosphate [lipid particle] + AMP [lipid particle] + oleoyl-CoA [lipid particle] | several | - | FAA1 [YOR317W] | -
r_2206No1: fatty-acid--CoA ligase (hexadecenoate), peroxisome (No1) | ATP [peroxisome] + CoA [peroxisome] + palmitoleate [peroxisome] + 0.0095785 prot_P39518 [cytoplasm] → AMP [peroxisome] + diphosphate [peroxisome] + palmitoleoyl-CoA(4-) [peroxisome] | several | - | FAA2 [YER015W] | -
r_2242No1: acyl-CoA oxidase (palmitoleoyl-CoA) (No1) | 4 H+ [peroxisome] + oxygen [peroxisome] + palmitoleoyl-CoA(4-) [peroxisome] + 3.2337e-05 prot_P13711 [cytoplasm] → hydrogen peroxide [peroxisome] + trans-2,cis-9-hexadecadienoyl-CoA [peroxisome] | several | - | POX1 [YGL205W] | -
r_2206_REVNo1: fatty-acid--CoA ligase (hexadecenoate), peroxisome (reversible) (No1) | AMP [peroxisome] + diphosphate [peroxisome] + palmitoleoyl-CoA(4-) [peroxisome] + 0.00079271 prot_P39518 [cytoplasm] → ATP [peroxisome] + CoA [peroxisome] + palmitoleate [peroxisome] | several | - | FAA2 [YER015W] | -
r_2208No1: fatty-acid--CoA ligase (octadecenoate), peroxisome (No1) | ATP [peroxisome] + CoA [peroxisome] + oleate [peroxisome] + 0.0095785 prot_P39518 [cytoplasm] → AMP [peroxisome] + diphosphate [peroxisome] + oleoyl-CoA [peroxisome] | several | - | FAA2 [YER015W] | -
r_2245No1: acyl-CoA oxidase (oleoyl-CoA) (No1) | oleoyl-CoA [peroxisome] + oxygen [peroxisome] + 3.2337e-05 prot_P13711 [cytoplasm] → hydrogen peroxide [peroxisome] + trans-2,cis-9-octadecadienoyl-CoA [peroxisome] | several | - | POX1 [YGL205W] | -
r_2208_REVNo1: fatty-acid--CoA ligase (octadecenoate), peroxisome (reversible) (No1) | AMP [peroxisome] + diphosphate [peroxisome] + oleoyl-CoA [peroxisome] + 0.00079271 prot_P39518 [cytoplasm] → ATP [peroxisome] + CoA [peroxisome] + oleate [peroxisome] | several | - | FAA2 [YER015W] | -
r_2209No1: fatty-acid--CoA ligase (arachidate), cell envelope (No1) | ATP [cell envelope] + CoA [cell envelope] + arachidate [cell envelope] + 0.0095785 prot_P39002 [cytoplasm] → AMP [cell envelope] + diphosphate [cell envelope] + icosanoyl-CoA [cell envelope] | several | - | FAA3 [YIL009W] | -
r_2209_REVNo1: fatty-acid--CoA ligase (arachidate), cell envelope (reversible) (No1) | AMP [cell envelope] + diphosphate [cell envelope] + icosanoyl-CoA [cell envelope] + 0.00079271 prot_P39002 [cytoplasm] → ATP [cell envelope] + CoA [cell envelope] + arachidate [cell envelope] | several | - | FAA3 [YIL009W] | -
r_2210No1: fatty-acid--CoA ligase (behenate), cell envelope (No1) | ATP [cell envelope] + CoA [cell envelope] + behenate [cell envelope] + 0.0095785 prot_P39002 [cytoplasm] → AMP [cell envelope] + diphosphate [cell envelope] + docosanoyl-CoA [cell envelope] | several | - | FAA3 [YIL009W] | -
r_2210_REVNo1: fatty-acid--CoA ligase (behenate), cell envelope (reversible) (No1) | AMP [cell envelope] + diphosphate [cell envelope] + docosanoyl-CoA [cell envelope] + 0.00079271 prot_P39002 [cytoplasm] → ATP [cell envelope] + CoA [cell envelope] + behenate [cell envelope] | several | - | FAA3 [YIL009W] | -
r_2211No1: fatty-acid--CoA ligase (lignoceric acid), cell envelope (No1) | ATP [cell envelope] + CoA [cell envelope] + lignoceric acid [cell envelope] + 0.0095785 prot_P39002 [cytoplasm] → AMP [cell envelope] + diphosphate [cell envelope] + tetracosanoyl-CoA [cell envelope] | several | - | FAA3 [YIL009W] | -
r_2211_REVNo1: fatty-acid--CoA ligase (lignoceric acid), cell envelope (reversible) (No1) | AMP [cell envelope] + diphosphate [cell envelope] + tetracosanoyl-CoA [cell envelope] + 0.00079271 prot_P39002 [cytoplasm] → ATP [cell envelope] + CoA [cell envelope] + lignoceric acid [cell envelope] | several | - | FAA3 [YIL009W] | -
r_2212No1: fatty-acid--CoA ligase (cerotic acid), cell envelope (No1) | ATP [cell envelope] + CoA [cell envelope] + cerotic acid [cell envelope] + 0.0095785 prot_P39002 [cytoplasm] → AMP [cell envelope] + diphosphate [cell envelope] + hexacosanoyl-CoA [cell envelope] | several | - | FAA3 [YIL009W] | -
r_2212_REVNo1: fatty-acid--CoA ligase (cerotic acid), cell envelope (reversible) (No1) | AMP [cell envelope] + diphosphate [cell envelope] + hexacosanoyl-CoA [cell envelope] + 0.00079271 prot_P39002 [cytoplasm] → ATP [cell envelope] + CoA [cell envelope] + cerotic acid [cell envelope] | several | - | FAA3 [YIL009W] | -
arm_r_4652: aldehyde dehydrogenase (1-propanol, NAD) (arm) | H+ + NADH + propanal → pmet_r_4652 | cytoplasm | - | ADH5 [YBR145W] or SFA1 [YDL168W] or ADH1 [YOL086C] | -
r_4652No1: aldehyde dehydrogenase (1-propanol, NAD) (No1) | 0.00038052 prot_P38113 + pmet_r_4652 → NAD + propanol | cytoplasm | - | ADH5 [YBR145W] | -
r_4652No2: aldehyde dehydrogenase (1-propanol, NAD) (No2) | 3.3069e-06 prot_P32771 + pmet_r_4652 → NAD + propanol | cytoplasm | - | SFA1 [YDL168W] | -
r_4652No3: aldehyde dehydrogenase (1-propanol, NAD) (No3) | 3.0864e-07 prot_P00330 + pmet_r_4652 → NAD + propanol | cytoplasm | - | ADH1 [YOL086C] | -
arm_r_4654: aldehyde dehydrogenase (1-propanol, NADP) (arm) | H+ + NADPH + propanal → pmet_r_4654 | cytoplasm | - | ADH7 [YCR105W] or YPR1 [YDR368W] or ADH6 [YMR318C] | -
r_4654No1: aldehyde dehydrogenase (1-propanol, NADP) (No1) | 4.2735e-05 prot_P25377 + pmet_r_4654 → NADP(+) + propanol | cytoplasm | - | ADH7 [YCR105W] | -
r_4654No2: aldehyde dehydrogenase (1-propanol, NADP) (No2) | 2.3641e-06 prot_Q12458 + pmet_r_4654 → NADP(+) + propanol | cytoplasm | - | YPR1 [YDR368W] | -
r_4654No3: aldehyde dehydrogenase (1-propanol, NADP) (No3) | 3.0864e-07 prot_Q04894 + pmet_r_4654 → NADP(+) + propanol | cytoplasm | - | ADH6 [YMR318C] | -
arm_r_4678: aldehyde dehydrogenase (arm) | H2O + NAD + propanal → pmet_r_4678 | cytoplasm | - | ALD2 [YMR170C] or ALD3 [YMR169C] or ALD4 [YOR374W] | -
r_4678No1: aldehyde dehydrogenase (No1) | 8.7627e-06 prot_P47771 + pmet_r_4678 → H+ + NADH + propionate | cytoplasm | - | ALD2 [YMR170C] | -
arm_r_4678_REV: aldehyde dehydrogenase (reversible) (arm) | H+ + NADH + propionate → pmet_r_4678_REV | cytoplasm | - | ALD2 [YMR170C] or ALD3 [YMR169C] or ALD4 [YOR374W] | -
r_4678_REVNo1: aldehyde dehydrogenase (reversible) (No1) | 8.7627e-06 prot_P47771 + pmet_r_4678_REV → H2O + NAD + propanal | cytoplasm | - | ALD2 [YMR170C] | -
r_4678_REVNo2: aldehyde dehydrogenase (reversible) (No2) | 1.1574e-06 prot_P54114 + pmet_r_4678_REV → H2O + NAD + propanal | cytoplasm | - | ALD3 [YMR169C] | -
r_4678_REVNo3: aldehyde dehydrogenase (reversible) (No3) | 3.9085e-06 prot_P46367 + pmet_r_4678_REV → H2O + NAD + propanal | cytoplasm | - | ALD4 [YOR374W] | -
r_4678No2: aldehyde dehydrogenase (No2) | 1.41e-05 prot_P54114 + pmet_r_4678 → H+ + NADH + propionate | cytoplasm | - | ALD3 [YMR169C] | -
r_4678No3: aldehyde dehydrogenase (No3) | 3.9085e-06 prot_P46367 + pmet_r_4678 → H+ + NADH + propionate | cytoplasm | - | ALD4 [YOR374W] | -
arm_r_4679: short-chain-fatty-acid-CoA ligase (propionate) (arm) | ATP + CoA + propionate → pmet_r_4679 | peroxisome | - | FAA1 [YOR317W] or FAA2 [YER015W] or FAA3 [YIL009W] or FAA4 [YMR246W] | -
r_4679No1: short-chain-fatty-acid-CoA ligase (propionate) (No1) | 0.0095785 prot_P30624 [cytoplasm] + pmet_r_4679 [peroxisome] → AMP [peroxisome] + diphosphate [peroxisome] + propionyl-CoA [peroxisome] | several | - | FAA1 [YOR317W] | -
arm_r_4679_REV: short-chain-fatty-acid-CoA ligase (propionate) (reversible) (arm) | AMP + diphosphate + propionyl-CoA → pmet_r_4679_REV | peroxisome | - | FAA1 [YOR317W] or FAA2 [YER015W] or FAA3 [YIL009W] or FAA4 [YMR246W] | -
r_4679_REVNo1: short-chain-fatty-acid-CoA ligase (propionate) (reversible) (No1) | 0.00079271 prot_P30624 [cytoplasm] + pmet_r_4679_REV [peroxisome] → ATP [peroxisome] + CoA [peroxisome] + propionate [peroxisome] | several | - | FAA1 [YOR317W] | -
r_4679_REVNo2: short-chain-fatty-acid-CoA ligase (propionate) (reversible) (No2) | 0.00079271 prot_P39518 [cytoplasm] + pmet_r_4679_REV [peroxisome] → ATP [peroxisome] + CoA [peroxisome] + propionate [peroxisome] | several | - | FAA2 [YER015W] | -
r_4679_REVNo3: short-chain-fatty-acid-CoA ligase (propionate) (reversible) (No3) | 0.00079271 prot_P39002 [cytoplasm] + pmet_r_4679_REV [peroxisome] → ATP [peroxisome] + CoA [peroxisome] + propionate [peroxisome] | several | - | FAA3 [YIL009W] | -
r_4679_REVNo4: short-chain-fatty-acid-CoA ligase (propionate) (reversible) (No4) | 0.00079271 prot_P47912 [cytoplasm] + pmet_r_4679_REV [peroxisome] → ATP [peroxisome] + CoA [peroxisome] + propionate [peroxisome] | several | - | FAA4 [YMR246W] | -
r_4679No2: short-chain-fatty-acid-CoA ligase (propionate) (No2) | 0.0095785 prot_P39518 [cytoplasm] + pmet_r_4679 [peroxisome] → AMP [peroxisome] + diphosphate [peroxisome] + propionyl-CoA [peroxisome] | several | - | FAA2 [YER015W] | -
r_4679No3: short-chain-fatty-acid-CoA ligase (propionate) (No3) | 0.0095785 prot_P39002 [cytoplasm] + pmet_r_4679 [peroxisome] → AMP [peroxisome] + diphosphate [peroxisome] + propionyl-CoA [peroxisome] | several | - | FAA3 [YIL009W] | -
r_4679No4: short-chain-fatty-acid-CoA ligase (propionate) (No4) | 0.0095785 prot_P47912 [cytoplasm] + pmet_r_4679 [peroxisome] → AMP [peroxisome] + diphosphate [peroxisome] + propionyl-CoA [peroxisome] | several | - | FAA4 [YMR246W] | -